# Protein homeostasis > ubiquitin-proteasome system > ubiquitin-fold protein conjugation > ubiquitin conjugation (ubiquitylation) > ubiquitin-ligase E3 activities > U-Box E3 ligase activities

Organism: Chenopodium quinoa
Source: MapMan bin assignment (PLAZA 5.0)

Protein homeostasis > ubiquitin-proteasome system > ubiquitin-fold protein conjugation > ubiquitin conjugation (ubiquitylation) > ubiquitin-ligase E3 activities > U-Box E3 ligase activities > group-II ligase (38):
AUR62000655, AUR62001175, AUR62005298, AUR62007848, AUR62022150, AUR62024853, AUR62026832, AUR62030985, AUR62031041, AUR62032366, AUR62035142, AUR62038269, AUR62042575, LOC110682376, LOC110682500, LOC110683481, LOC110684078, LOC110685455, LOC110685805, LOC110686270, LOC110688245, LOC110688442, LOC110694019, LOC110694138, LOC110700412,
LOC110700458, LOC110706133, LOC110707547, LOC110708518, LOC110710697, LOC110712355, LOC110712782, LOC110716108, LOC110716416, LOC110721196, LOC110733093, LOC110734338, LOC110736410

Protein homeostasis > ubiquitin-proteasome system > ubiquitin-fold protein conjugation > ubiquitin conjugation (ubiquitylation) > ubiquitin-ligase E3 activities > U-Box E3 ligase activities > group-III ligase (16):
- LOC110682023 (U-box domain-containing protein 27-like)
- AUR62030729
- LOC110688167 (E3 ubiquitin-protein ligase PUB23-like)
- AUR62030730
- LOC110683565 (E3 ubiquitin-protein ligase PUB23-like)
- AUR62020226
- AUR62036368
- LOC110693472 (U-box domain-containing protein 20-like)
- LOC110682306 (U-box domain-containing protein 26-like)
- AUR62001555
- LOC110695555 (U-box domain-containing protein 30-like)
- LOC110720009 (U-box domain-containing protein 30-like)
- LOC110725831 (U-box domain-containing protein 28-like)
- AUR62036370
- AUR62012553
- AUR62010239

Protein homeostasis > ubiquitin-proteasome system > ubiquitin-fold protein conjugation > ubiquitin conjugation (ubiquitylation) > ubiquitin-ligase E3 activities > U-Box E3 ligase activities > bifunctional co-chaperone and E3 ubiquitin ligase (CHIP) (2):
- AUR62022149
- LOC110687815 (E3 ubiquitin-protein ligase CHIP-like)

Identifier: 19.2.2.1.4.2
Parent bin: Protein homeostasis > ubiquitin-proteasome system > ubiquitin-fold protein conjugation > ubiquitin conjugation (ubiquitylation) > ubiquitin-ligase E3 activities
Child terms with annotated genes: Protein homeostasis > ubiquitin-proteasome system > ubiquitin-fold protein conjugation > ubiquitin conjugation (ubiquitylation) > ubiquitin-ligase E3 activities > U-Box E3 ligase activities > group-II ligase (38); Protein homeostasis > ubiquitin-proteasome system > ubiquitin-fold protein conjugation > ubiquitin conjugation (ubiquitylation) > ubiquitin-ligase E3 activities > U-Box E3 ligase activities > group-III ligase (16); Protein homeostasis > ubiquitin-proteasome system > ubiquitin-fold protein conjugation > ubiquitin conjugation (ubiquitylation) > ubiquitin-ligase E3 activities > U-Box E3 ligase activities > bifunctional co-chaperone and E3 ubiquitin ligase (CHIP) (2)
